Multi-process regulation > circadian clock system > evening oscillator protein (TOC1)
Panicum hallii, MapMan bin assignment (PLAZA 5.0)

Identifier: 27.1.3
Parent bin: Multi-process regulation > circadian clock system

Genes assigned to this bin (1):
- Pahal.1G309200
